L-cysteine biosynthesis in Cystoisospora suis

Class: Amino-acid biosynthesis. Proteins placed by automatic annotation (unreviewed entries).

Sub-pathway: L-cysteine from L-homocysteine and L-serine
Step 1 of 2: cystathionine beta-synthase (EC 4.2.1.22). Genes: CSUI_000519 (A0A2C6LGA9)
  L-homocysteine + L-serine = L,L-cystathionine + H2O [RHEA:10112]
